Vesicle trafficking > exocytic trafficking > Exocyst complex > component SEC15
Oropetium thomaeum, MapMan bin assignment (PLAZA 5.0)

Identifier: 22.5.1.7
Parent bin: Vesicle trafficking > exocytic trafficking > Exocyst complex

Genes assigned to this bin (3):
- Ot_Chr3_g22333
- Ot_Chr1_g20927
- Ot_Chr4_g26513
